MapMan bin: Cell cycle organisation > DNA replication > preinitiation > MCM replicative DNA helicase complex > component MCM3
Species: Amborella trichopoda
Database: MapMan bin assignment (PLAZA 5.0)
Identifier: 13.2.1.2.2
Parent bin: Cell cycle organisation > DNA replication > preinitiation > MCM replicative DNA helicase complex

Genes assigned to this bin (1):
- ATR0693G231
